TCA cycle in Streptomyces vietnamensis GIM4 0001
Subsystem of EMBL GEMs Streptomyces vietnamensis GIM4 0001, a genome-scale metabolic model of Streptomyces vietnamensis GIM4 0001. It holds 4 reactions and 5 genes.
The model file names no subsystems; reactions are grouped by the subsystem or pathway that their identifiers have in BiGG, VMH, KEGG or MetaCyc, so a group may be only a fragment of its pathway.

reaction | equation | compartment | EC | gene rule | PMID
OOR3r: 2-oxoglutarate synthase (rev) | 2-Oxoglutarate + CoA + H+ + Oxidized ferredoxin → CO2 + Succinyl-CoA + Reduced ferredoxin | cytosol | 1.2.7.3 | - | -
PC: Pyruvate carboxylase | ATP + Bicarbonate + Pyruvate → ADP + H+ + Oxaloacetate + Phosphate | cytosol | 6.4.1.1 | WP_041131912.1 or WP_041134307.1 | -
PDHcr: Pyruvate dehydrogenase (dihydrolipoamide dehydrogenase) reversible | NAD+ + Dihydrolipoamide → H+ + NADH + Lipoamide | cytosol | 1.8.1.4 | WP_041130240.1 or (WP_041130928.1 and WP_041134527.1) | -
AKGDa: Oxoglutarate dehydrogenase (lipoamide) | 2-Oxoglutarate + H+ + Lipoamide ⇌ CO2 + S Succinyldihydrolipoamide | cytosol | 1.2.4.2 | - | -